# Ubiquinone and other terpenoid-quinone biosynthesis - Legionella longbeachae
KEGG pathway llo00130
Organism: Legionella longbeachae (Prokaryotes > Bacteria > other Gammaproteobacteria > Legionella)
Projected from a reference pathway through KEGG orthologs, so not all of it need apply to this organism.
Class: Metabolism > Metabolism of cofactors and vitamins

Ubiquinone (UQ), also called coenzyme Q, and plastoquinone (PQ) are electron carriers in oxidative phosphorylation and photosynthesis, respectively. The quinoid nucleus of ubiquinone is derived from the shikimate pathway; 4-hydroxybenzoate is directly formed from chorismate in bacteria, while it can be formed from either chorismate or tyrosine in yeast. The following biosynthesis of terpenoid moiety involves reactions of prenylation, decarboxylation, and three hydroxylations alternating with three methylations. The order of these reactions are somewhat different between bacteria and yeast. Phylloquinone (vitamin K1), menaquinone (vitamin K2), and tocopherol (vitamin E) are fat-soluble vitamins. Phylloquinone is a compound present in all photosynthetic plants serving as a cofactor for photosystem I-mediated electron transport. Menaquinone is an obligatory component of the electron-transfer pathway in bacteria.

Ubiquinone biosynthesis, prokaryotes, chorismate (+ polyprenyl-PP) => ubiquinol (module M00117, partly present):
Step 1: Chorismate <=> 4-Hydroxybenzoate. Reaction R01302. No gene is listed for this step.
Step 2: 4-Hydroxybenzoate + all-trans-Polyprenyl diphosphate => 4-Hydroxy-3-polyprenylbenzoate. all-trans-Polyprenyl diphosphate + 4-Hydroxybenzoate <=> 4-Hydroxy-3-polyprenylbenzoate + Diphosphate (R05000, EC 2.5.1.39). Catalysed by 4-hydroxybenzoate polyprenyltransferase: ubiA (LLO_1788).
Step 3: 4-Hydroxy-3-polyprenylbenzoate => 2-Polyprenylphenol. 2-Polyprenylphenol + CO2 <=> 4-Hydroxy-3-polyprenylbenzoate (R04985, EC 4.1.1.98). Catalysed by 4-hydroxy-3-polyprenylbenzoate decarboxylase: ubiD (LLO_0084); flavin prenyltransferase: ubiX (LLO_3128).
Step 4: 2-Polyprenylphenol => 2-Polyprenyl-6-hydroxyphenol. 2-Polyprenylphenol + NADPH + H+ + Oxygen <=> 2-Polyprenyl-6-hydroxyphenol + NADP+ + H2O (R08768, EC 1.14.13.240). Catalysed by 2-polyprenylphenol 6-hydroxylase: visC (LLO_3336).
Step 5: 2-Polyprenyl-6-hydroxyphenol => 2-Polyprenyl-6-methoxyphenol. 2-Polyprenyl-6-hydroxyphenol + S-Adenosyl-L-methionine <=> 2-Polyprenyl-6-methoxyphenol + S-Adenosyl-L-homocysteine (R08769, EC 2.1.1.222). Catalysed by 2-polyprenyl-6-hydroxyphenyl methylase / 3-demethylubiquinone-9 3-methyltransferase: ubiG (LLO_1704).
Step 6: 2-Polyprenyl-6-methoxyphenol => 2-Methoxy-6-all-trans-polyprenyl-1,4-benzoquinol. 2-Polyprenyl-6-methoxyphenol + Oxygen <=> 2-Methoxy-6-all-trans-polyprenyl-1,4-benzoquinol + H2O (R12658, EC 1.14.13.-). Catalysed by 2-octaprenyl-6-methoxyphenol hydroxylase: ubiH (LLO_3337).
Step 7: 2-Methoxy-6-all-trans-polyprenyl-1,4-benzoquinol => 5-Methoxy-2-methyl-3-(all-trans-polyprenyl)benzene-1,4-diol. S-Adenosyl-L-methionine + 2-Methoxy-6-all-trans-polyprenyl-1,4-benzoquinol <=> S-Adenosyl-L-homocysteine + 5-Methoxy-2-methyl-3-(all-trans-polyprenyl)benzene-1,4-diol (R09737, EC 2.1.1.201). Catalysed by demethylmenaquinone methyltransferase / 2-methoxy-6-polyprenyl-1,4-benzoquinol methylase: ubiE (LLO_0145).
Step 8: 5-Methoxy-2-methyl-3-(all-trans-polyprenyl)benzene-1,4-diol => 3-Demethylubiquinol. 5-Methoxy-2-methyl-3-(all-trans-polyprenyl)benzene-1,4-diol + Reduced acceptor + Oxygen <=> 3-Demethylubiquinol + Acceptor + H2O (R12067, EC 1.14.99.60). Catalysed by 3-demethoxyubiquinol 3-hydroxylase: LLO_0058.
Step 9: 3-Demethylubiquinol => Ubiquinol. S-Adenosyl-L-methionine + 3-Demethylubiquinol <=> S-Adenosyl-L-homocysteine + Ubiquinol (R12657, EC 2.1.1.64). Catalysed by 2-polyprenyl-6-hydroxyphenyl methylase / 3-demethylubiquinone-9 3-methyltransferase: ubiG.

Further reactions:
* 1,4-Dihydroxy-2-naphthoyl-CoA => 1,4-Dihydroxy-2-naphthoate. 1,4-Dihydroxy-2-naphthoyl-CoA + H2O <=> 1,4-Dihydroxy-2-naphthoate + CoA (R07262, EC 3.1.2.28). Catalysed by 1,4-dihydroxy-2-naphthoyl-CoA hydrolase: ydiI (LLO_1027).
* Demethylmenaquinol => Menaquinol. Demethylmenaquinol + S-Adenosyl-L-methionine <=> Menaquinol + S-Adenosyl-L-homocysteine (R09736, EC 2.1.1.163). Catalysed by demethylmenaquinone methyltransferase / 2-methoxy-6-polyprenyl-1,4-benzoquinol methylase: ubiE.
* Phylloquinone => Phylloquinol. Phylloquinone + NADH + H+ <=> Phylloquinol + NAD+ (R03816, EC 1.6.5.2). Catalysed by NAD(P)H dehydrogenase (quinone): wrbA (LLO_2566).
* Links 2-Polyprenyl-3-methyl-6-methoxy-1,4-benzoquinone and 2-Polyprenyl-3-methyl-5-hydroxy-6-methoxy-1,4-benzoquinone. 2-Polyprenyl-3-methyl-6-methoxy-1,4-benzoquinone + Reduced acceptor + Oxygen <=> 2-Polyprenyl-3-methyl-5-hydroxy-6-methoxy-1,4-benzoquinone + Acceptor + H2O (R08775, EC 1.14.13.-). Catalysed by 3-demethoxyubiquinol 3-hydroxylase: LLO_0058.
* Menaquinone => Menaquinol. Menaquinone + H+ + NADH <=> Menaquinol + NAD+ (R02964, EC 1.6.5.2). Catalysed by NAD(P)H dehydrogenase (quinone): wrbA.
* 3-(4-Hydroxyphenyl)pyruvate => Homogentisate. 3-(4-Hydroxyphenyl)pyruvate + Oxygen <=> Homogentisate + CO2 (R02521, EC 1.13.11.27). Catalysed by 4-hydroxyphenylpyruvate dioxygenase: lly (LLO_0602).
* 2-Polyprenyl-6-methoxyphenol + Oxygen <=> 2-Polyprenyl-6-methoxy-1,4-benzoquinone + H2O (R08773, EC 1.14.13.-). Catalysed by 2-octaprenyl-6-methoxyphenol hydroxylase: ubiH.
* 2-Polyprenyl-6-methoxy-1,4-benzoquinone + S-Adenosyl-L-methionine <=> 2-Polyprenyl-3-methyl-6-methoxy-1,4-benzoquinone + S-Adenosyl-L-homocysteine (R08774). Catalysed by demethylmenaquinone methyltransferase / 2-methoxy-6-polyprenyl-1,4-benzoquinol methylase: ubiE.

Compounds on the reference map, across all species:
L-Tyrosine; 4-Hydroxybenzoate; p-Coumaroyl-CoA; Chorismate; Geranyl diphosphate; Geranylgeranyl diphosphate; Ubiquinone; trans-Cinnamate; Homogentisate; 4-Coumarate; Menaquinone; Isochorismate; 3-(4-Hydroxyphenyl)pyruvate; all-trans-Hexaprenyl diphosphate; Ubiquinone-9; Phylloquinone; alpha-Tocopherol; gamma-Tocopherol; 2-Succinylbenzoate; 4-Hydroxybenzoyl-CoA; 2-Succinylbenzoyl-CoA; Phylloquinol; 1,4-Dihydroxy-2-naphthoate; 3-(4-Hydroxyphenyl)lactate; 3-Nonaprenyl-4-hydroxybenzoate; 4-(beta-D-Glucosyloxy)benzoate; all-trans-Nonaprenyl diphosphate; all-trans-Octaprenyl diphosphate; 3-Hexaprenyl-4,5-dihydroxybenzoate; 3-Hexaprenyl-4-hydroxy-5-methoxybenzoate; Phytyl diphosphate; 2-Hexaprenyl-6-methoxyphenol; 2-Hexaprenyl-6-methoxy-1,4-benzoquinone; 2-Hexaprenyl-3-methyl-6-methoxy-1,4-benzoquinone; 2-Hexaprenyl-3-methyl-5-hydroxy-6-methoxy-1,4-benzoquinone; 2-Polyprenylphenol; 3-Octaprenyl-4-hydroxybenzoate; 2-Octaprenylphenol; 2-Octaprenyl-6-hydroxyphenol; 2-Octaprenyl-6-methoxyphenol; 2-Octaprenyl-6-methoxy-1,4-benzoquinone; 2-Octaprenyl-3-methyl-6-methoxy-1,4-benzoquinone; 2-Octaprenyl-3-methyl-5-hydroxy-6-methoxy-1,4-benzoquinone; (1R,6R)-6-Hydroxy-2-succinylcyclohexa-2,4-diene-1-carboxylate; 2-Demethylmenaquinone; Menaquinol; all-trans-Polyprenyl diphosphate; 4-Hydroxy-3-polyprenylbenzoate; Vitamin K1 epoxide; Spirodilactone; Geranylhydroquinone; 2-Phytyl-1,4-naphthoquinone; 3-Hexaprenyl-4-hydroxybenzoate; delta-Tocopherol; beta-Tocopherol; alpha-Tocotrienol; beta-Tocotrienol; gamma-Tocotrienol; delta-Tocotrienol; 1,4-Dihydroxy-2-naphthoyl-CoA; 2-Methyl-6-phytylquinol; 2,3-Dimethyl-5-phytylquinol; 2-Succinyl-5-enolpyruvyl-6-hydroxy-3-cyclohexene-1-carboxylate; Plastoquinol-9; Futalosine; Dehypoxanthine futalosine; Cyclic dehypoxanthine futalosine; 1,4-Dihydroxy-6-naphthoate; Shikonin; all-trans-Decaprenyl diphosphate; 2-Polyprenyl-6-hydroxyphenol; 2-Polyprenyl-6-methoxyphenol; 3,4-Dihydroxy-5-polyprenylbenzoate; 3-Methoxy-4-hydroxy-5-polyprenylbenzoate; 2-Polyprenyl-6-methoxy-1,4-benzoquinone; 2-Polyprenyl-3-methyl-6-methoxy-1,4-benzoquinone; 2-Polyprenyl-3-methyl-5-hydroxy-6-methoxy-1,4-benzoquinone; Ubiquinone-6; Ubiquinone-8; 2-Methyl-6-solanyl-1,4-benzoquinol; Geranyl-hydroxybenzoate; 3''-Hydroxy-geranylhydroquinone; Deoxyshikonin; Dihydroechinofuran; Dihydroshikonofuran; 2,3-Epoxymenaquinone; 6-Geranylgeranyl-2-methylbenzene-1,4-diol; 6-Geranylgeranyl-2,3-dimethylbenzene-1,4-diol; 3-[(1-Carboxyvinyl)oxy]benzoate; 6-Amino-6-deoxyfutalosine
